AGORA2 Paeniclostridium sordellii W2975: Purine synthesis
Organism: Paeniclostridium sordellii W2975
11 reactions and 9 genes.
Reactions are grouped by the subsystem they have in other AGORA2 strains.

reaction | equation | compartment | EC | gene rule | PMID
ADSL1r: adenylsuccinate lyase | N6-(1,2-Dicarboxyethyl)-AMP ⇌ AMP + Fumarate | cytoplasm | 4.3.2.2 | Paeniclostridium_sordellii_W2975__.RAST.CDS.1311 | -
ADSL2r: adenylosuccinate lyase | (S)-2-[5-Amino-1-(5-phospho-D-ribosyl)imidazole-4-carboxamido]succinate ⇌ 5-Amino-1-(5-Phospho-D-ribosyl)imidazole-4-carboxamide + Fumarate | cytoplasm | 4.3.2.2 | Paeniclostridium_sordellii_W2975__.RAST.CDS.1311 | -
AICART: Phosphoribosylaminoimidazolecarboxamide Formyltransferase | 10-Formyltetrahydrofolate + 5-Amino-1-(5-Phospho-D-ribosyl)imidazole-4-carboxamide ⇌ 5-Formamido-1-(5-phospho-D-ribosyl)imidazole-4-carboxamide + 5,6,7,8-Tetrahydrofolate | cytoplasm | 2.1.2.3 | Paeniclostridium_sordellii_W2975__.RAST.CDS.3148 and Paeniclostridium_sordellii_W2975__.RAST.CDS.3148 | -
IMPC: IMP Cyclohydrolase | H2O + IMP ⇌ 5-Formamido-1-(5-phospho-D-ribosyl)imidazole-4-carboxamide | cytoplasm | 2.1.2.3, 3.5.4.10 | Paeniclostridium_sordellii_W2975__.RAST.CDS.3148 and Paeniclostridium_sordellii_W2975__.RAST.CDS.3148 | -
GLUPRT: Glutamine Phosphoribosyldiphosphate Amidotransferase | L-glutamine + H2O + 5-Phospho-alpha-D-ribose 1-diphosphate → L-glutamate + Diphosphate + 5-Phospho-beta-D-ribosylamine | cytoplasm | 2.4.2.14 | Paeniclostridium_sordellii_W2975__.RAST.CDS.3145 | -
PRAGS: phosphoribosylglycinamide synthetase | ATP + Glycine + 5-Phospho-beta-D-ribosylamine → ADP + N1-(5-Phospho-D-ribosyl)glycinamide + H+ + phosphate | cytoplasm | 6.3.4.13 | Paeniclostridium_sordellii_W2975__.RAST.CDS.3149 | -
GARFTi: phosphoribosylglycinamide formyltransferase, irreversible | 10-Formyltetrahydrofolate + N1-(5-Phospho-D-ribosyl)glycinamide → N2-Formyl-N1-(5-phospho-D-ribosyl)glycinamide + H+ + 5,6,7,8-Tetrahydrofolate | cytoplasm | 2.1.2.2 | Paeniclostridium_sordellii_W2975__.RAST.CDS.3147 | -
PRFGS: Phosphoribosylformylglycinamidine Synthase | ATP + N2-Formyl-N1-(5-phospho-D-ribosyl)glycinamide + L-glutamine + H2O → ADP + 2-(Formamido)-N1-(5-phospho-D-ribosyl)acetamidine + L-glutamate + H+ + phosphate | cytoplasm | 6.3.5.3 | Paeniclostridium_sordellii_W2975__.RAST.CDS.3150 and Paeniclostridium_sordellii_W2975__.RAST.CDS.3150 and unknown gene | -
PRAIS: phosphoribosylaminoimidazole synthase | ATP + 2-(Formamido)-N1-(5-phospho-D-ribosyl)acetamidine → ADP + 5-amino-1-(5-phospho-D-ribosyl)imidazole + 2 H+ + phosphate | cytoplasm | 6.3.3.1 | Paeniclostridium_sordellii_W2975__.RAST.CDS.3146 | -
AIRC4: Phosphoribosylaminoimidazole carboxylase | 5-amino-1-(5-phospho-D-ribosyl)imidazole + ATP + Bicarbonate → 5-amino-1-(5-phospho-D-ribosyl)imidazole-4-carboxylate + ADP + H+ + phosphate | cytoplasm | 4.1.1.21 | Paeniclostridium_sordellii_W2975__.RAST.CDS.3143 and unknown gene | -
PRASCSi: phosphoribosylaminoimidazolesuccinocarboxamide synthase | 5-amino-1-(5-phospho-D-ribosyl)imidazole-4-carboxylate + L-aspartate + ATP → (S)-2-[5-Amino-1-(5-phospho-D-ribosyl)imidazole-4-carboxamido]succinate + ADP + H+ + phosphate | cytoplasm | 6.3.2.6 | Paeniclostridium_sordellii_W2975__.RAST.CDS.3144 | -